Multi-process regulation > pyrophosphate homeostasis > proton-translocating pyrophosphatase (VHP1)
Chenopodium quinoa, MapMan bin assignment (MapMan store resource 546)

Identifier: 27.7.3
Parent bin: Multi-process regulation > pyrophosphate homeostasis

Genes assigned to this bin (3):
- aur62011208-ra
- aur62011495-ra
- aur62016310-ra
